Organism: Lyngbya aestuarii BL J. Proteins placed by automatic annotation (unreviewed entries).

Other members. Genes: efp (M595_5646, U7QBN4)

Pathway: polypeptide chain elongation (protein biosynthesis) in Lyngbya aestuarii BL J.
